# D-Amino acid metabolism - Pandoraea vervacti
KEGG pathway pve00470
Organism: Pandoraea vervacti (Prokaryotes > Bacteria > Betaproteobacteria > Pandoraea)
Genes are placed on KEGG's reference pathway by orthology. The organism may not use every step.
Class: Metabolism > Metabolism of other amino acids

Reactions:
* cis-4-Hydroxy-D-proline => 1-Pyrroline-4-hydroxy-2-carboxylate. cis-4-Hydroxy-D-proline + Acceptor <=> 1-Pyrroline-4-hydroxy-2-carboxylate + Reduced acceptor (R11428, EC 1.5.99.-). Catalysed by D-hydroxyproline dehydrogenase subunit gamma: UC34_15585.
* 2,5-Dioxopentanoate => 2-Oxoglutarate. 2,5-Dioxopentanoate + NADP+ + H2O <=> 2-Oxoglutarate + NADPH + H+ (R00264, EC 1.2.1.26). Catalysed by 2,5-dioxopentanoate dehydrogenase: UC34_20025.
* cis-4-Hydroxy-D-proline => 1-Pyrroline-4-hydroxy-2-carboxylate. cis-4-Hydroxy-D-proline + Oxygen <=> 1-Pyrroline-4-hydroxy-2-carboxylate + Hydrogen peroxide (R04221, EC 1.4.3.3). Catalysed by D-amino-acid oxidase: UC34_02690.
* D-Ornithine => 5-Amino-2-oxopentanoic acid. D-Ornithine + H2O + Oxygen <=> 5-Amino-2-oxopentanoic acid + Ammonia + Hydrogen peroxide (R02457, EC 1.4.3.3). Catalysed by D-amino-acid oxidase: UC34_02690.
* D-Ornithine <=> 5-Amino-2-oxopentanoic acid. D-Ornithine + 2-Oxo acid <=> 5-Amino-2-oxopentanoic acid + D-Amino acid (R02459, EC 2.6.1.21). Catalysed by D-alanine transaminase: UC34_02455.
* D-Arginine => 5-Guanidino-2-oxopentanoate. D-Arginine + H2O + Oxygen <=> 5-Guanidino-2-oxopentanoate + Ammonia + Hydrogen peroxide (R02923, EC 1.4.3.3). Catalysed by D-amino-acid oxidase: UC34_02690.
* D-Arginine <=> 5-Guanidino-2-oxopentanoate. D-Arginine + 2-Oxo acid <=> 5-Guanidino-2-oxopentanoate + D-Amino acid (R02924, EC 2.6.1.21). Catalysed by D-alanine transaminase: UC34_02455.
* L-Arginine <=> D-Arginine (R00567, EC 5.1.1.10). Catalysed by amino-acid racemase: UC34_15390.
* L-Alanine <=> D-Alanine (R00401, EC 5.1.1.1). Catalysed by alanine racemase: UC34_10955.
* D-Alanine <=> Pyruvate. D-Alanine + 2-Oxoglutarate <=> Pyruvate + D-Glutamate (R01148, EC 2.6.1.21). Catalysed by D-alanine transaminase: UC34_02455.
* D-Alanine => D-Alanyl-D-alanine. ATP + 2 D-Alanine <=> ADP + Orthophosphate + D-Alanyl-D-alanine (R01150, EC 6.3.2.4). Catalysed by D-alanine-D-alanine ligase: UC34_21720.
* D-Alanine <=> Pyruvate. D-Amino acid + Pyruvate <=> 2-Oxo acid + D-Alanine (R01344, EC 2.6.1.21). Catalysed by D-alanine transaminase: UC34_02455.
* L-Aspartate <=> D-Aspartate (R00491, EC 5.1.1.13). Catalysed by aspartate racemase: UC34_02250, UC34_16745.
* L-Glutamine <=> D-Glutamine (R00579, EC 5.1.1.10). Catalysed by amino-acid racemase: UC34_15390.
* D-Glutamate => UDP-N-acetylmuramoyl-L-alanyl-D-glutamate. ATP + UDP-N-acetylmuramoyl-L-alanine + D-Glutamate <=> ADP + Orthophosphate + UDP-N-acetylmuramoyl-L-alanyl-D-glutamate (R02783, EC 6.3.2.9). Catalysed by UDP-N-acetylmuramoylalanine--D-glutamate ligase: UC34_21740.
* L-Glutamate <=> D-Glutamate (R00260, EC 5.1.1.3). Catalysed by glutamate racemase: UC34_04890.
* L-Serine <=> D-Serine (R00589, EC 5.1.1.10). Catalysed by amino-acid racemase: UC34_15390.
* L-Ornithine <=> D-Ornithine (R00672, EC 5.1.1.10). Catalysed by amino-acid racemase: UC34_15390.
* D-Phenylalanine => Phenylpyruvate. D-Phenylalanine + H2O + Quinone <=> Phenylpyruvate + Ammonia + Hydroquinone (R01374, EC 1.4.5.1). Catalysed by D-amino-acid dehydrogenase: UC34_03755, UC34_08460, UC34_13830, UC34_16735.
* D-Phenylalanine <=> Phenylpyruvate. D-Phenylalanine + 2-Oxoglutarate <=> Phenylpyruvate + D-Glutamate (R01582, EC 2.6.1.21). Catalysed by D-alanine transaminase: UC34_02455.
* L-Cysteine <=> D-Cysteine (R00903, EC 5.1.1.10). Catalysed by amino-acid racemase: UC34_15390.
* D-Proline => 1-Pyrroline-2-carboxylate. D-Proline + Oxygen <=> 1-Pyrroline-2-carboxylate + Hydrogen peroxide (R02894, EC 1.4.3.3). Catalysed by D-amino-acid oxidase: UC34_02690.
* D-Threonine <=> Acetaldehyde + Glycine. D-Threonine <=> Glycine + Acetaldehyde (R08195, EC 4.1.2.42). Catalysed by D-threonine aldolase: UC34_17480.
* LL-2,6-Diaminoheptanedioate <=> meso-2,6-Diaminoheptanedioate (R02735, EC 5.1.1.7). Catalysed by diaminopimelate epimerase: UC34_01250.
* meso-2,6-Diaminoheptanedioate => L-Lysine. meso-2,6-Diaminoheptanedioate <=> L-Lysine + CO2 (R00451, EC 4.1.1.20). Catalysed by diaminopimelate decarboxylase: UC34_22790.
* L-Lysine <=> D-Lysine (R00460, EC 5.1.1.10). Catalysed by amino-acid racemase: UC34_15390.
* D-Lysine => 6-Amino-2-oxohexanoate. D-Lysine + 2-Oxo acid <=> 6-Amino-2-oxohexanoate + D-Amino acid (R02851, EC 2.6.1.21). Catalysed by D-alanine transaminase: UC34_02455.
